Pathway: Amino sugar and nucleotide sugar metabolism - Kitasatospora hibisci
KEGG pathway knb00520
Organism: Kitasatospora hibisci (Prokaryotes > Bacteria > Actinomycetota > Kitasatospora)
The steps and any description are KEGG's general ones. This genome's genes are matched to them by orthology.
Only part of this genome's gene assignments is listed here.
Class: Metabolism > Glycan biosynthesis and metabolism

UDP-Glc biosynthesis, Glc => UDP-Glc (module M00549, complete in this genome)
(1) alpha-D-Glucose => alpha-D-Glucose 6-phosphate. ATP + alpha-D-Glucose <=> ADP + alpha-D-Glucose 6-phosphate (R01786, EC 2.7.1.2). Catalysed by glucokinase: ACF9IK_02575, ACF9IK_25990. Alternatively: Polyphosphate + alpha-D-Glucose <=> Polyphosphate + alpha-D-Glucose 6-phosphate (R02189, EC 2.7.1.63). Catalysed by polyphosphate glucokinase: ppgK (ACF9IK_14040).
(2) alpha-D-Glucose 6-phosphate <=> D-Glucose 1-phosphate. D-Glucose 1-phosphate <=> alpha-D-Glucose 6-phosphate (R00959, EC 5.4.2.2). Catalysed by phosphoglucomutase: pgm (ACF9IK_02725).
(3) D-Glucose 1-phosphate <=> UDP-glucose. UTP + D-Glucose 1-phosphate <=> Diphosphate + UDP-glucose (R00289, EC 2.7.7.9). Catalysed by UTP--glucose-1-phosphate uridylyltransferase: galU (ACF9IK_14815).

UDP-GlcNAc biosynthesis, prokaryotes, Fru-6P => UDP-GlcNAc (module M00909, complete in this genome)
(1) D-Fructose 6-phosphate => D-Glucosamine 6-phosphate. Reaction R00768.
(2) D-Glucosamine 6-phosphate <=> alpha-D-Glucosamine 1-phosphate. alpha-D-Glucosamine 1-phosphate <=> D-Glucosamine 6-phosphate (R02060, EC 5.4.2.10). Catalysed by phosphoglucosamine mutase: glmM (ACF9IK_21665).
(3) alpha-D-Glucosamine 1-phosphate => N-Acetyl-alpha-D-glucosamine 1-phosphate. Acetyl-CoA + alpha-D-Glucosamine 1-phosphate <=> CoA + N-Acetyl-alpha-D-glucosamine 1-phosphate (R05332, EC 2.3.1.157). Catalysed by bifunctional UDP-N-acetylglucosamine pyrophosphorylase / glucosamine-1-phosphate N-acetyltransferase: glmU (ACF9IK_14565).
(4) N-Acetyl-alpha-D-glucosamine 1-phosphate => UDP-N-acetyl-alpha-D-glucosamine. UTP + N-Acetyl-alpha-D-glucosamine 1-phosphate <=> Diphosphate + UDP-N-acetyl-alpha-D-glucosamine (R00416, EC 2.7.7.23). Catalysed by bifunctional UDP-N-acetylglucosamine pyrophosphorylase / glucosamine-1-phosphate N-acetyltransferase: glmU.

UDP-Gal biosynthesis, Gal => UDP-Gal (module M00554, complete in this genome)
(1) alpha-D-Galactose => alpha-D-Galactose 1-phosphate. ATP + alpha-D-Galactose <=> ADP + alpha-D-Galactose 1-phosphate (R01092, EC 2.7.1.6). Catalysed by galactokinase: galK (ACF9IK_29405).
(2) alpha-D-Galactose 1-phosphate <=> UDP-alpha-D-galactose. UDP-glucose + alpha-D-Galactose 1-phosphate <=> D-Glucose 1-phosphate + UDP-alpha-D-galactose (R00955, EC 2.7.7.12). Catalysed by UDPglucose--hexose-1-phosphate uridylyltransferase: galT (ACF9IK_29400).

Further reactions
D-Fructose 6-phosphate <=> D-Mannose 6-phosphate. D-Mannose 6-phosphate <=> D-Fructose 6-phosphate (R00772, EC 5.3.1.8). Catalysed by mannose-6-phosphate isomerase: manA (ACF9IK_17830).
UDP-N-acetyl-alpha-D-glucosamine <=> UDP-N-acetyl-D-mannosamine (R00420, EC 5.1.3.14). Catalysed by UDP-N-acetylglucosamine 2-epimerase (non-hydrolysing): wecB (ACF9IK_24255).
Chitin => N-Acetyl-D-glucosamine. Chitin + H2O <=> N-Acetyl-D-glucosamine + Chitin (R01206, EC 3.2.1.14). Catalysed by chitinase: ACF9IK_24150, ACF9IK_25150.
N-Acetyl-D-glucosamine 6-phosphate => D-Glucosamine 6-phosphate. N-Acetyl-D-glucosamine 6-phosphate + H2O <=> D-Glucosamine 6-phosphate + Acetate (R02059, EC 3.5.1.25). Catalysed by N-acetylglucosamine-6-phosphate deacetylase: nagA (ACF9IK_02555), nagA (ACF9IK_15640).
Chitin => Chitobiose. Chitin + H2O <=> Chitobiose + Chitin (R02334, EC 3.2.1.14). Catalysed by chitinase: ACF9IK_24150, ACF9IK_25150.
N-Acetylmuramic acid 6-phosphate <=> N-Acetyl-D-glucosamine 6-phosphate. (R)-Lactate + N-Acetyl-D-glucosamine 6-phosphate <=> N-Acetylmuramic acid 6-phosphate + H2O (R08555, EC 4.2.1.126). Catalysed by N-acetylmuramic acid 6-phosphate etherase: murQ (ACF9IK_33875).
alpha-D-Glucose 6-phosphate <=> beta-D-Fructose 6-phosphate (R02740, EC 5.3.1.9). Catalysed by glucose-6-phosphate isomerase: pgi (ACF9IK_23555).
alpha-D-Glucose 6-phosphate <=> D-Fructose 6-phosphate (R13199, EC 5.3.1.9). Catalysed by glucose-6-phosphate isomerase: pgi.
D-Fructose => D-Fructose 6-phosphate. ATP + D-Fructose <=> ADP + D-Fructose 6-phosphate (R00760, EC 2.7.1.4). Catalysed by fructokinase: ACF9IK_33700.

Modules complete in this genome
UDP-Glc biosynthesis, Glc => UDP-Glc (M00549)
UDP-Gal biosynthesis, Gal => UDP-Gal (M00554)
UDP-GlcNAc biosynthesis, prokaryotes, Fru-6P => UDP-GlcNAc (M00909)
UDP-MurNAc biosynthesis, Fru-6P => UDP-MurNAc (M00995)
GDP-Man biosynthesis, Fru-6P => GDP-Man (M01000)
